Organism: Oceanirhabdus W0125-5, genome GCF_027938815.1 (Clostridia); 21 of 26 orthologous groups of one pathway present.

- AlaS, Alanyl-tRNA synthetase (COG0013; EC 6.1.1.7): OW730_RS05210 (WP_271228008.1, 391 aa), OW730_RS12915 (WP_271229425.1, 878 aa), OW730_RS14615 (WP_271224796.1, 403 aa), OW730_RS14730 (WP_271224817.1, 591 aa)
  tRNA(Ala) + L-alanine + ATP = L-alanyl-tRNA(Ala) + AMP + diphosphate
- AsnS, Aspartyl/asparaginyl-tRNA synthetase (COG0017; EC 6.1.1.22): OW730_RS02685 (WP_271227553.1, 463 aa), OW730_RS10950 (WP_271229059.1, 429 aa)
  tRNA(Asn) + L-asparagine + ATP = L-asparaginyl-tRNA(Asn) + AMP + diphosphate + H(+)
- ArgS, Arginyl-tRNA synthetase (COG0018; EC 6.1.1.19): OW730_RS21045 (WP_271226012.1, 563 aa), OW730_RS23640 (WP_271229621.1, 577 aa)
  tRNA(Arg) + L-arginine + ATP = L-arginyl-tRNA(Arg) + AMP + diphosphate
- AspS, Aspartyl-tRNA synthetase (COG0173; EC 6.1.1.12): OW730_RS12575 (WP_271229359.1, 594 aa)
  tRNA(Asp) + L-aspartate + ATP = L-aspartyl-tRNA(Asp) + AMP + diphosphate
- CysS, Cysteinyl-tRNA synthetase (COG0215; EC 6.1.1.16): OW730_RS04210 (WP_271227821.1, 465 aa), OW730_RS13430 (WP_271224566.1, 471 aa)
  tRNA(Cys) + L-cysteine + ATP = L-cysteinyl-tRNA(Cys) + AMP + diphosphate
- GatA, Asp-tRNAAsn/Glu-tRNAGln amidotransferase A subunit or related amidase (COG0154; EC 6.3.5.7): OW730_RS21680 (WP_271226136.1, 532 aa)
  L-glutamyl-tRNA(Gln) + L-glutamine + ATP + H2O = L-glutaminyl-tRNA(Gln) + L-glutamate + ADP + phosphate + H(+)
- GRS1, Glycyl-tRNA synthetase (COG0423; EC 6.1.1.14): OW730_RS04075 (WP_271227801.1, 462 aa)
  tRNA(Gly) + glycine + ATP = glycyl-tRNA(Gly) + AMP + diphosphate
- HisS, Histidyl-tRNA synthetase (COG0124; EC 6.1.1.21): OW730_RS13490 (WP_271224578.1, 420 aa)
  tRNA(His) + L-histidine + ATP = L-histidyl-tRNA(His) + AMP + diphosphate + H(+)
- IleS, Isoleucyl-tRNA synthetase (COG0060; EC 6.1.1.5): OW730_RS05940 (WP_271228151.1, 1036 aa), OW730_RS14985 (WP_271224862.1, 1039 aa)
  tRNA(Ile) + L-isoleucine + ATP = L-isoleucyl-tRNA(Ile) + AMP + diphosphate
- LeuS, Leucyl-tRNA synthetase (COG0495; EC 6.1.1.4): OW730_RS08440 (WP_271228606.1, 810 aa)
  tRNA(Leu) + L-leucine + ATP = L-leucyl-tRNA(Leu) + AMP + diphosphate
- LysU, Lysyl-tRNA synthetase (class II) (COG1190; EC 6.1.1.6): OW730_RS04070 (WP_271227800.1, 502 aa)
  tRNA(Lys) + L-lysine + ATP = L-lysyl-tRNA(Lys) + AMP + diphosphate
- LysS, Lysyl-tRNA synthetase (class I) (COG1384; EC 6.1.1.6): OW730_RS03330 (WP_271227679.1, 519 aa)
  tRNA(Lys) + L-lysine + ATP = L-lysyl-tRNA(Lys) + AMP + diphosphate
- MetG, Methionyl-tRNA synthetase (COG0143; EC 6.1.1.10): OW730_RS05830 (WP_271228130.1, 652 aa), OW730_RS13405 (WP_271224562.1, 540 aa), OW730_RS22295 (WP_271226256.1, 663 aa)
  tRNA(Met) + L-methionine + ATP = L-methionyl-tRNA(Met) + AMP + diphosphate
- PheS, Phenylalanyl-tRNA synthetase alpha subunit (COG0016; EC 6.1.1.20): OW730_RS11890 (WP_271229228.1, 339 aa)
  tRNA(Phe) + L-phenylalanine + ATP = L-phenylalanyl-tRNA(Phe) + AMP + diphosphate + H(+)
- PheT, Phenylalanyl-tRNA synthetase beta subunit (COG0072; EC 6.1.1.20): OW730_RS11895 (WP_271229229.1, 792 aa)
  tRNA(Phe) + L-phenylalanine + ATP = L-phenylalanyl-tRNA(Phe) + AMP + diphosphate + H(+)
- ProS, Prolyl-tRNA synthetase (COG0442; EC 6.1.1.15): OW730_RS04205 (WP_271227820.1, 571 aa), OW730_RS10470 (WP_271228965.1, 478 aa)
  tRNA(Pro) + L-proline + ATP = L-prolyl-tRNA(Pro) + AMP + diphosphate
- SerS, Seryl-tRNA synthetase (COG0172; EC 6.1.1.11): OW730_RS02005 (WP_271227445.1, 426 aa), OW730_RS25245 (WP_271226820.1, 427 aa)
  (1) tRNA(Ser) + L-serine + ATP = L-seryl-tRNA(Ser) + AMP + diphosphate + H(+). (2) tRNA(Sec) + L-serine + ATP = L-seryl-tRNA(Sec) + AMP + diphosphate + H(+)
- TrpS, Tryptophanyl-tRNA synthetase (COG0180; EC 6.1.1.2): OW730_RS08370 (WP_271228593.1, 333 aa)
  tRNA(Trp) + L-tryptophan + ATP = L-tryptophyl-tRNA(Trp) + AMP + diphosphate + H(+)
- TyrS, Tyrosyl-tRNA synthetase (COG0162; EC 6.1.1.1): OW730_RS00395 (WP_271227198.1, 405 aa), OW730_RS08400 (WP_271228599.1, 405 aa)
  tRNA(Tyr) + L-tyrosine + ATP = L-tyrosyl-tRNA(Tyr) + AMP + diphosphate + H(+)
- ThrS, Threonyl-tRNA synthetase (COG0441; EC 6.1.1.3): OW730_RS06040 (WP_271229523.1, 634 aa), OW730_RS12205 (WP_271229559.1, 654 aa)
  tRNA(Thr) + L-threonine + ATP = L-threonyl-tRNA(Thr) + AMP + diphosphate + H(+)
- ValS, Valyl-tRNA synthetase (COG0525; EC 6.1.1.9): OW730_RS10040 (WP_271228886.1, 802 aa), OW730_RS11665 (WP_271229554.1, 880 aa)
  tRNA(Val) + L-valine + ATP = L-valyl-tRNA(Val) + AMP + diphosphate
Not found in this genome: GatB (COG0064), GatC (COG0721), GlyS (COG0751), GlyQ (COG0752), SepRS (COG2024)

Pathway or system: Aminoacyl-tRNA synthetases.
